Galactose metabolism - Dolichospermum flos-aquae
KEGG pathway dfs00052
Organism: Dolichospermum flos-aquae (Prokaryotes > Bacteria > Cyanobacteriota > Dolichospermum)
Derived from the reference map by orthology, which does not show that the pathway is active here.
Class: Metabolism > Carbohydrate metabolism

UDP-Galf biosynthesis, UDP-Glc => UDP-Galf (module M01004, complete in this genome)
Step 1: UDP-glucose <=> UDP-alpha-D-galactose (R00291, EC 5.1.3.2). Catalysed by UDP-glucose 4-epimerase: HGD76_03945, galE (HGD76_11005), galE (HGD76_14580).
Step 2: UDP-alpha-D-galactose <=> UDP-alpha-D-galactofuranose (R00505, EC 5.4.99.9). Catalysed by UDP-galactopyranose mutase: glf (HGD76_08525).

Further reactions
- D-Tagatose 6-phosphate <=> D-Tagatose 1,6-bisphosphate. D-Tagatose 6-phosphate + ATP <=> D-Tagatose 1,6-bisphosphate + ADP (R03236, EC 2.7.1.11). Catalysed by ATP-dependent phosphofructokinase / diphosphate-dependent phosphofructokinase: HGD76_13380.
- alpha-D-Glucose <=> alpha-D-Glucose 6-phosphate. ATP + alpha-D-Glucose <=> ADP + alpha-D-Glucose 6-phosphate (R01786, EC 2.7.1.2). Catalysed by glucokinase: HGD76_14655; glucokinase: HGD76_09100, HGD76_14985.
- Sucrose => D-Glucose + D-Fructose. Sucrose + H2O <=> D-Fructose + D-Glucose (R00801, EC 3.2.1.26). Catalysed by beta-fructofuranosidase: HGD76_16290.
- Raffinose => Melibiose. Raffinose + H2O <=> Melibiose + D-Fructose (R02410, EC 3.2.1.26). Catalysed by beta-fructofuranosidase: HGD76_16290.
- Stachyose => D-Gal alpha 1->6D-Gal alpha 1->6D-Glucose. Stachyose + H2O <=> D-Gal alpha 1->6D-Gal alpha 1->6D-Glucose + D-Fructose (R03635, EC 3.2.1.26). Catalysed by beta-fructofuranosidase: HGD76_16290.
- D-Glucose 1-phosphate <=> UDP-glucose. UTP + D-Glucose 1-phosphate <=> Diphosphate + UDP-glucose (R00289, EC 2.7.7.9). Catalysed by UTP---glucose-1-phosphate uridylyltransferase: HGD76_16895.

Modules complete in this genome
- UDP-Galf biosynthesis, UDP-Glc => UDP-Galf (M01004)
